Treponema pallidum Japan290

Carbohydrate-active enzymes of this genome, by CAZy family (locus or protein name [GenBank protein]).
Taxonomy ID: 160
Lineage: cellular organisms; Bacteria; Pseudomonadati; Spirochaetota; Spirochaetia; Treponematales; Treponemataceae; Treponema
Glycoside Hydrolases (GH) in 5 proteins; GlycosylTransferases (GT) in 5 proteins; Carbohydrate-Binding Modules (CBM) in 7 proteins

GH23
  KEA03_00210 [QUL48693.1]
GH23+CBM50+CBM50
  KEA03_03110 [QUL48301.1]
GH57
  KEA03_01775 [QUL48959.1]
  KEA03_00760 [QUL48790.1]
GH63
  KEA03_04615 [QUL48563.1]
GT26
  KEA03_01410 [QUL48898.1]
GT28
  KEA03_02600 (MurG) [QUL49100.1]
GT51
  KEA03_03535 [QUL48372.1]
GT119
  KEA03_02480 (RodA) [QUL49083.1]
  KEA03_01920 (FtsW) [QUL48984.1]
CBM50
  KEA03_03540 [QUL49157.1]
  KEA03_01315 [QUL48883.1]
  KEA03_00205 [QUL48692.1]
  KEA03_00800 [QUL48798.1]
CBM50+CBM50
  KEA03_04295 [QUL48509.1]
  KEA03_02195 [QUL49034.1]